One subsystem of AGORA2 Timonella senegalensis JC301, a genome-scale metabolic model of Timonella senegalensis JC301, version 2.01: 9 reactions and 13 genes.

1. Carbamoyl-Phosphate Synthase (Glutamine-Hydrolysing), EC 6.3.5.5
   2 ATP + L-glutamine + H2O + Bicarbonate => 2 ADP + Carbamoyl phosphate + L-glutamate + 2 H+ + phosphate  (cytosol)
   Genes: HGSM_RS07375 and HGSM_RS07370

2. aspartate carbamoyltransferase, EC 2.1.3.2
   L-aspartate + Carbamoyl phosphate => N-Carbamoyl-L-aspartate + H+ + phosphate  (cytosol)
   Genes: HGSM_RS07390

3. Dihydroorotase, EC 3.5.2.3
   (S)-dihydroorotate + H2O <=> N-Carbamoyl-L-aspartate + H+  (cytosol)
   Genes: HGSM_RS07385

4. CTP Synthase (Glutamine), EC 6.3.4.2
   ATP + L-glutamine + H2O + UTP => ADP + CTP + L-glutamate + 2 H+ + phosphate  (cytosol)
   Genes: HGSM_RS07725

5. dihydoorotic acid dehydrogenase (quinone8), EC 1.3.5.2
   (S)-dihydroorotate + Ubiquinone-8 => Orotate + Ubiquinol-8  (cytosol)
   Genes: HGSM_RS05915

6. Orotidine-5-phosphate pyrophosphate phosphoribosyltransferase, EC 2.4.2.10
   Orotate + 5-Phospho-alpha-D-ribose 1-diphosphate => Orotidine 5-phosphate + Diphosphate  (cytosol)
   Genes: HGSM_RS04375

7. Orotidine-5-Phosphate Decarboxylase, EC 4.1.1.23
   H+ + Orotidine 5-phosphate => CO2 + UMP  (cytosol)
   Genes: HGSM_RS07365

8. dihydroorotic acid (menaquinone-8), EC 1.3.5.2
   (S)-dihydroorotate + Menaquinone 8 => Menaquinol 8 + Orotate  (cytosol)
   Genes: HGSM_RS05915

9. yUMP synthetase, EC 4.2.1.70
   alpha-D-Ribose 5-phosphate + uracil <=> H2O + Pseudouridine 5-phosphate  (cytosol)
   Genes: (HGSM_RS00295 and HGSM_RS10060) or (HGSM_RS07100 and unknown genes and HGSM_RS10400 and HGSM_RS00160 and unknown gene)

Genes: HGSM_RS07390, HGSM_RS07375, HGSM_RS07370, HGSM_RS07725, HGSM_RS05915, HGSM_RS07385, HGSM_RS07365, HGSM_RS04375, HGSM_RS00295, HGSM_RS10060, HGSM_RS07100, HGSM_RS10400, HGSM_RS00160

Subsystem: Pyrimidine synthesis